Organism: Alistipes finegoldii DSM 17242, genome GCF_000265365.1 (Bacteroidota); 9 of 12 orthologous groups of one pathway present.

- MetL1, Aspartate kinase (COG0527; EC 2.7.2.4): ALFI_RS04475 (WP_009598666.1, 417 aa)
- Asd, Aspartate-semialdehyde dehydrogenase (COG0136; EC 1.2.1.11): ALFI_RS04450 (WP_009598670.1, 330 aa)
- DapA, 4-hydroxy-tetrahydrodipicolinate synthase (COG0329; EC 4.3.3.7): ALFI_RS04400 (WP_014774925.1, 299 aa), ALFI_RS14110 (WP_014776304.1, 296 aa)
- DapB, 4-hydroxy-tetrahydrodipicolinate reductase (COG0289; EC 1.17.1.8): ALFI_RS16080 (WP_014776595.1, 251 aa)
- DapD, Tetrahydrodipicolinate N-succinyltransferase (COG2171; EC 2.3.1.117): ALFI_RS04485 (WP_014774939.1, 275 aa)
- AbgB, N-acetyldiaminopimelate deacetylase (COG1473; EC 3.5.1.47): ALFI_RS02080 (WP_014774586.1, 370 aa)
- DapF, Diaminopimelate epimerase (COG0253; EC 5.1.1.7): ALFI_RS09555 (WP_014775657.1, 268 aa)
- LysA, Diaminopimelate decarboxylase (COG0019; EC 4.1.1.20): ALFI_RS14735 (WP_014776396.1, 376 aa), ALFI_RS15530 (WP_014776516.1, 386 aa)
- Saccharopine reductase, EC 1.5.1.10 (COG1748): ALFI_RS14725 (WP_014776394.1, 396 aa)
Not found in this genome: ARO8 (COG1167), LysX (COG0189), Lys2b (COG3320)

Pathway or system: Lysine biosynthesis.
